A KEGG organism pathway
Organism: Opisthocomus hoazin (hoatzin) (Eukaryotes > Animals > Birds > other Neoaves)
Genes are placed on KEGG's reference pathway by orthology. The organism may not use every step.

## Reaction sequence 1 (genes listed for only part of it)
(1) L-Tryptophan => L-Formylkynurenine. L-Tryptophan + Oxygen <=> L-Formylkynurenine (R00678, EC 1.13.11.11, 1.13.11.52). Catalysed by tryptophan 2,3-dioxygenase: TDO2 (104331607); indoleamine 2,3-dioxygenase: IDO2 (104333237).
(2) L-Formylkynurenine => L-Kynurenine. Reaction R01959. No gene is listed for this step.
(3) L-Kynurenine => 3-Hydroxy-L-kynurenine. L-Kynurenine + Oxygen + NADPH + H+ <=> 3-Hydroxy-L-kynurenine + NADP+ + H2O (R01960, EC 1.14.13.9). Catalysed by kynurenine 3-monooxygenase: KMO (104338787).
(4) 3-Hydroxy-L-kynurenine => 3-Hydroxyanthranilate. 3-Hydroxy-L-kynurenine + H2O <=> 3-Hydroxyanthranilate + L-Alanine (R02668, EC 3.7.1.3). Catalysed by kynureninase: KYNU (104330013).
(5) 3-Hydroxyanthranilate => 2-Amino-3-carboxymuconate semialdehyde. 3-Hydroxyanthranilate + Oxygen <=> 2-Amino-3-carboxymuconate semialdehyde (R02665, EC 1.13.11.6). Catalysed by 3-hydroxyanthranilate 3,4-dioxygenase: HAAO (104327893).
(6) 2-Amino-3-carboxymuconate semialdehyde => 2-Aminomuconate semialdehyde. 2-Amino-3-carboxymuconate semialdehyde <=> 2-Aminomuconate semialdehyde + CO2 (R04323, EC 4.1.1.45). Catalysed by aminocarboxymuconate-semialdehyde decarboxylase: ACMSD (104333247).
(7) 2-Aminomuconate semialdehyde => 2-Aminomuconate. 2-Aminomuconate semialdehyde + NAD+ + H2O <=> 2-Aminomuconate + H+ + NADH (R03889, EC 1.2.1.32). Catalysed by aminomuconate-semialdehyde dehydrogenase: ALDH8A1 (104327069).

## Reaction sequence 2 (genes listed for only part of it)
(1) L-Tryptophan => 5-Hydroxy-L-tryptophan. Tetrahydrobiopterin + L-Tryptophan + Oxygen <=> 5-Hydroxy-L-tryptophan + Dihydrobiopterin + H2O (R01814, EC 1.14.16.4). Catalysed by tryptophan 5-monooxygenase: TPH2 (104326797), TPH1 (104330103).
(2) 5-Hydroxy-L-tryptophan => Serotonin. 5-Hydroxy-L-tryptophan <=> Serotonin + CO2 (R02701, EC 4.1.1.28). Catalysed by aromatic-L-amino-acid/L-tryptophan decarboxylase: DDC (104335940).
(3) Serotonin => N-Acetylserotonin. Reaction R02911. No gene is listed for this step.
(4) N-Acetylserotonin => Melatonin. S-Adenosyl-L-methionine + N-Acetylserotonin <=> S-Adenosyl-L-homocysteine + Melatonin (R03130, EC 2.1.1.4). Catalysed by acetylserotonin O-methyltransferase: ASMT (104326404).

## Further reactions
* L-Tryptophan => Tryptamine. L-Tryptophan <=> Tryptamine + CO2 (R00685, EC 4.1.1.105, 4.1.1.28). Catalysed by aromatic-L-amino-acid/L-tryptophan decarboxylase: DDC.
* 3-Hydroxyanthranilate => Cinnavalininate. 2 3-Hydroxyanthranilate + 4 Oxygen <=> Cinnavalininate + 2 Superoxide + 2 Hydrogen peroxide + 2 H+ (R02670, EC 1.11.1.6). Catalysed by catalase: CAT (104339407).
* Indole-3-acetaldehyde => Indole-3-acetate. Indole-3-acetaldehyde + NAD+ + H2O <=> Indole-3-acetate + NADH + H+ (R02678, EC 1.2.1.3). Catalysed by aldehyde dehydrogenase (NAD+): ALDH2 (104335305), ALDH3A2 (104339644); aldehyde dehydrogenase family 9 member A1: ALDH9A1 (104333710); aldehyde dehydrogenase family 7 member A1: ALDH7A1 (104327313).
* L-Tryptophan => Indolepyruvate. L-Tryptophan + H2O + Oxygen <=> Indolepyruvate + Ammonia + Hydrogen peroxide (R00677, EC 1.4.3.2). Catalysed by L-amino-acid oxidase: IL4I1 (104328438).
* L-Formylkynurenine => Formylanthranilate. L-Formylkynurenine + H2O <=> Formylanthranilate + L-Alanine (R03936, EC 3.7.1.3). Catalysed by kynureninase: KYNU.
* L-Kynurenine => Anthranilate. L-Kynurenine + H2O <=> Anthranilate + L-Alanine (R00987, EC 3.7.1.3). Catalysed by kynureninase: KYNU.
* L-Kynurenine => 4-(2-Aminophenyl)-2,4-dioxobutanoate. L-Kynurenine + 2-Oxoglutarate <=> 4-(2-Aminophenyl)-2,4-dioxobutanoate + L-Glutamate (R01956, EC 2.6.1.7). Catalysed by kynurenine---oxoglutarate transaminase / cysteine-S-conjugate beta-lyase / glutamine---phenylpyruvate transaminase: CCBL1 (104329375), KYAT3 (104338845); kynurenine/2-aminoadipate aminotransferase: AADAT (104334796).
* 3-Hydroxy-L-kynurenine => 4-(2-Amino-3-hydroxyphenyl)-2,4-dioxobutanoate. 3-Hydroxy-L-kynurenine + 2-Oxoglutarate <=> 4-(2-Amino-3-hydroxyphenyl)-2,4-dioxobutanoate + L-Glutamate (R04171, EC 2.6.1.7). Catalysed by kynurenine---oxoglutarate transaminase / cysteine-S-conjugate beta-lyase / glutamine---phenylpyruvate transaminase: CCBL1, KYAT3; kynurenine/2-aminoadipate aminotransferase: AADAT.
* 3-Hydroxykynurenamine => 4,8-Dihydroxyquinoline. 3-Hydroxykynurenamine + Oxygen <=> 4,8-Dihydroxyquinoline + Ammonia + Hydrogen peroxide (R04907, EC 1.4.3.4). Catalysed by monoamine oxidase: 104327685, 104327733.
* 2-Oxoadipate => Glutaryl-CoA. 2-Oxoadipate + CoA + NAD+ <=> Glutaryl-CoA + CO2 + NADH + H+ (R01933, EC 1.2.1.-). Catalysed by dihydrolipoyl dehydrogenase: DLD (104328739); 2-oxoglutarate dehydrogenase E2 component (dihydrolipoamide succinyltransferase): DLST (104333665); 2-oxoadipate dehydrogenase E1 component: DHTKD1 (104337655).
* Crotonoyl-CoA => (S)-3-Hydroxybutanoyl-CoA. (S)-3-Hydroxybutanoyl-CoA <=> Crotonoyl-CoA + H2O (R03026, EC 4.2.1.17). Catalysed by enoyl-CoA hydratase / 3-hydroxyacyl-CoA dehydrogenase / 3,2-trans-enoyl-CoA isomerase: EHHADH (104335115); enoyl-CoA hydratase / long-chain 3-hydroxyacyl-CoA dehydrogenase: HADHA (104337467).
* (S)-3-Hydroxybutanoyl-CoA => Acetoacetyl-CoA. (S)-3-Hydroxybutanoyl-CoA + NAD+ <=> Acetoacetyl-CoA + NADH + H+ (R01975, EC 1.1.1.35). Catalysed by 3-hydroxyacyl-CoA dehydrogenase: HADH (104327261); enoyl-CoA hydratase / 3-hydroxyacyl-CoA dehydrogenase / 3,2-trans-enoyl-CoA isomerase: EHHADH.
* Acetoacetyl-CoA => Acetyl-CoA. 2 Acetyl-CoA <=> CoA + Acetoacetyl-CoA (R00238, EC 2.3.1.9). Catalysed by acetyl-CoA C-acetyltransferase: ACAT1 (104333069), ACAT2 (104334702).
* 5-Hydroxy-L-tryptophan => 5-Hydroxy-N-formylkynurenine. 5-Hydroxy-L-tryptophan + Oxygen <=> 5-Hydroxy-N-formylkynurenine (R02702, EC 1.13.11.52). Catalysed by indoleamine 2,3-dioxygenase: IDO2.
* 5-Hydroxykynurenine => 5-Hydroxykynurenamine. 5-Hydroxykynurenamine + CO2 <=> 5-Hydroxykynurenine (R04909, EC 4.1.1.28). Catalysed by aromatic-L-amino-acid/L-tryptophan decarboxylase: DDC.
* 5-Hydroxykynurenamine => 4,6-Dihydroxyquinoline. 5-Hydroxykynurenamine + H2O + Oxygen <=> 4,6-Dihydroxyquinoline + Ammonia + Hydrogen peroxide + H2O (R04908, EC 1.4.3.4). Catalysed by monoamine oxidase: 104327685, 104327733.
* Serotonin => 5-Hydroxyindoleacetaldehyde. Serotonin + H2O + Oxygen <=> 5-Hydroxyindoleacetaldehyde + Ammonia + Hydrogen peroxide (R02908, EC 1.4.3.4). Catalysed by monoamine oxidase: 104327685, 104327733.
* 5-Hydroxyindoleacetaldehyde => 5-Hydroxyindoleacetate. 5-Hydroxyindoleacetaldehyde + NAD+ + H2O <=> 5-Hydroxyindoleacetate + H+ + NADH (R04903, EC 1.2.1.3). Catalysed by aldehyde dehydrogenase (NAD+): ALDH2, ALDH3A2; aldehyde dehydrogenase family 9 member A1: ALDH9A1; aldehyde dehydrogenase family 7 member A1: ALDH7A1.
* 5-Hydroxyindoleacetate => 5-Methoxyindoleacetate. S-Adenosyl-L-methionine + 5-Hydroxyindoleacetate <=> S-Adenosyl-L-homocysteine + 5-Methoxyindoleacetate (R04905, EC 2.1.1.4). Catalysed by acetylserotonin O-methyltransferase: ASMT.
* 5-Hydroxyindoleacetaldehyde => 5-Hydroxyindoleacetate. 5-Hydroxyindoleacetaldehyde + Oxygen + H2O <=> 5-Hydroxyindoleacetate + Hydrogen peroxide (R04904, EC 1.2.3.1). Catalysed by aldehyde oxidase: AOX1 (104332303).
* Serotonin => Formyl-5-hydroxykynurenamine. Serotonin + Oxygen <=> Formyl-5-hydroxykynurenamine (R02909, EC 1.13.11.52). Catalysed by indoleamine 2,3-dioxygenase: IDO2.
* Melatonin => Formyl-N-acetyl-5-methoxykynurenamine. Melatonin + Oxygen <=> Formyl-N-acetyl-5-methoxykynurenamine (R03628, EC 1.13.11.52). Catalysed by indoleamine 2,3-dioxygenase: IDO2.
* Tryptamine => Indole-3-acetaldehyde. Tryptamine + H2O + Oxygen <=> Indole-3-acetaldehyde + Ammonia + Hydrogen peroxide (R02173, EC 1.4.3.4). Catalysed by monoamine oxidase: 104327685, 104327733.

## Compounds on the reference map, across all species
Acetyl-CoA; L-Tryptophan; Anthranilate; 2-Oxoadipate; L-Kynurenine; Indolepyruvate; Acetoacetyl-CoA; Tryptamine; Indole; Glutaryl-CoA; 3-Hydroxyanthranilate; Indole-3-acetaldehyde; 5-Hydroxy-L-tryptophan; Serotonin; Crotonoyl-CoA; Indole-3-acetate; Indole-3-ethanol; N-Acetylserotonin; 7,8-Dihydroxykynurenate; (S)-3-Hydroxybutanoyl-CoA; 7,8-Dihydro-7,8-dihydroxykynurenate; 4-(2-Aminophenyl)-2,4-dioxobutanoate; Melatonin; 4-Hydroxy-2-quinolinecarboxylic acid; 2-Aminophenol; 2-Aminophenoxazin-3-one; N-Acetylisatin; 2-Aminomuconate; N-Acetylindoxyl; Xanthurenic acid; (Indol-3-yl)acetamide; L-Formylkynurenine; 2,3-Dihydroxyindole; Indole-3-acetaldehyde oxime; 3-Indoleacetonitrile; 3-Hydroxy-L-kynurenine; (Indol-3-yl)glycolaldehyde; gamma-Oxalocrotonate; 2-Formylaminobenzaldehyde; Quinolinate; 2-Aminomuconate semialdehyde; 2-Amino-3-carboxymuconate semialdehyde; 5-Hydroxyindoleacetaldehyde; 5-Hydroxyindoleacetate; 3-Hydroxykynurenamine; 4,8-Dihydroxyquinoline; 5-Hydroxykynurenamine; 4,6-Dihydroxyquinoline; Cinnavalininate; 5-(3'-Carboxy-3'-oxopropenyl)-4,6-dihydroxypicolinate; Formyl-N-acetyl-5-methoxykynurenamine; 6-Hydroxymelatonin; 3-Methylindolepyruvate; 4-(2-Amino-3-hydroxyphenyl)-2,4-dioxobutanoate; 5-Hydroxyindolepyruvate; Formyl-5-hydroxykynurenamine; 5-Hydroxy-N-formylkynurenine; 5-Hydroxykynurenine; 4-(2-Amino-5-hydroxyphenyl)-2,4-dioxobutanoate; Formylanthranilate; 5-(2'-Formylethyl)-4,6-dihydroxypicolinate; 5-(2'-Carboxyethyl)-4,6-dihydroxypicolinate; 5-(3'-Carboxy-3'-oxopropyl)-4,6-dihydroxypicolinate; Indoxyl; 5-Methoxytryptamine; 5-Methoxyindoleacetate; 6-Hydroxykynurenate; 8-Methoxykynurenate; 3-Methoxyanthranilate; 5-Hydroxyindoleacetylglycine; 3-Methyldioxyindole; 2-Formaminobenzoylacetate; Glucobrassicin; N-Methylserotonin; N-Methyltryptamine; Skatole; Picolinic acid; Indolylmethylthiohydroximate; Indolylmethyl-desulfoglucosinolate; S-(Indolylmethylthiohydroximoyl)-L-cysteine; N-Hydroxyl-tryptamine; (R)-(Indol-3-yl)lactate; 2-Oxoindole-3-acetate

Name of this pathway: Tryptophan metabolism - Opisthocomus hoazin (hoatzin)
KEGG pathway oha00380
Class: Metabolism > Amino acid metabolism

## Related pathways
* Glycolysis / Gluconeogenesis; Phenylalanine, tyrosine and tryptophan biosynthesis; Nicotinate and nicotinamide metabolism
